Organism: Campylobacter rectus RM3267. Proteins placed by automatic annotation (unreviewed entries).

Sub-pathway: L-tryptophan from chorismate
Step 2 of 5: anthranilate phosphoribosyltransferase (EC 2.4.2.18). Genes: trpD (CAMRE0001_1845, B9CYL8)
  N-(5-phospho-beta-D-ribosyl)anthranilate + diphosphate = 5-phospho-alpha-D-ribose 1-diphosphate + anthranilate [RHEA:11768]
Step 3 of 5: phosphoribosylanthranilate isomerase (EC 5.3.1.24). Genes: trpF (CAMRE0001_1846, B9CYL9)
  N-(5-phospho-beta-D-ribosyl)anthranilate = 1-(2-carboxyphenylamino)-1-deoxy-D-ribulose 5-phosphate [RHEA:21540]
Step 4 of 5: indole-3-glycerol-phosphate synthase (EC 4.1.1.48). Genes: trpC (CAMRE0001_2372, B9D1M3)
  1-(2-carboxyphenylamino)-1-deoxy-D-ribulose 5-phosphate + H(+) = (1S,2R)-1-C-(indol-3-yl)glycerol 3-phosphate + CO2 + H2O [RHEA:23476]
Step 5 of 5: tryptophan synthase (EC 4.2.1.20). Genes: trpB (CAMRE0001_1847, B9CYM0), trpA (CAMRE0001_1848, B9CYM1)
  (1S,2R)-1-C-(indol-3-yl)glycerol 3-phosphate + L-serine = D-glyceraldehyde 3-phosphate + L-tryptophan + H2O [RHEA:10532]

Pathway: L-tryptophan biosynthesis (amino-acid biosynthesis) in Campylobacter rectus RM3267.
